Organism: Noviherbaspirillum galbum. Proteins placed by automatic annotation (unreviewed entries).

Sub-pathway: malonyl-CoA from acetyl-CoA
Step 1 of 1: biotin carboxylase (EC 6.3.4.14). Genes: accC (G3574_25455, A0A6B3SZ81)
  N(6)-biotinyl-L-lysyl-[protein] + hydrogencarbonate + ATP = N(6)-carboxybiotinyl-L-lysyl-[protein] + ADP + phosphate + H(+) [RHEA:13501]
Step 1 of 1: acetyl-CoA carboxytransferase (EC 2.1.3.15). Genes: accD (G3574_11135, A0A6B3SLF2), accA (G3574_16255, A0A6B3SPR9)
  N(6)-carboxybiotinyl-L-lysyl-[protein] + acetyl-CoA = N(6)-biotinyl-L-lysyl-[protein] + malonyl-CoA [RHEA:54728]

Not placed at a step:
Other members. Genes: G3574_26055 (A0A6B3SZT2)

Pathway: malonyl-CoA biosynthesis (lipid metabolism) in Noviherbaspirillum galbum.
